Biotin biosynthesis in Terrisporobacter hibernicus MCA3

Genome GCF_020809405.1 (Clostridia); 4 of 8 orthologous groups present.

- UbiE, Ubiquinone/menaquinone biosynthesis C-methylase UbiE/MenG (COG2226): JW646_RS00145 (WP_148557695.1, 196 aa), JW646_RS03480 (WP_074918526.1, 210 aa), JW646_RS07075 (WP_228417053.1, 277 aa), JW646_RS07495 (WP_206925169.1, 189 aa), JW646_RS18130 (WP_228415895.1, 184 aa), JW646_RS19325 (WP_228416058.1, 252 aa), JW646_RS19645 (WP_228416134.1, 259 aa)
- BioD, Dethiobiotin synthetase (COG0132; EC 6.3.3.3): JW646_RS19760 (WP_228416149.1, 222 aa)
- BioB, Biotin synthase (COG0502; EC 2.8.1.6): JW646_RS02485 (WP_228417363.1, 350 aa), JW646_RS19765 (WP_228416150.1, 320 aa)
- BirA2, Biotin-protein ligase (COG0340; EC 6.3.4.15): JW646_RS09775 (WP_228417341.1, 325 aa)
Not found in this genome: CypX (COG2124), BioW (COG1424), BioF (COG0156), BioA (COG0161)
